Organism: Solanum tuberosum
Source: MapMan bin assignment (Mercator4 v7, UniTato)

Genes assigned to this bin (2):
- Soltu.DM.05G006600
- Soltu.DM.01G013610

MapMan bin: Coenzyme metabolism > prenylquinone biosynthesis > ubiquinone biosynthesis > demethoxyubiquinone hydroxylase *(COQ7)
Identifier: 7.8.3.5
Parent bin: Coenzyme metabolism > prenylquinone biosynthesis > ubiquinone biosynthesis
